A KEGG organism pathway
Organism: Streptomyces huangiella (Prokaryotes > Bacteria > Actinomycetota > Streptomyces)
Projected from a reference pathway through KEGG orthologs, so not all of it need apply to this organism.
Only part of this genome's gene assignments is listed here.

Genes:
* mmuM (ABVG11_10175): homocysteine S-methyltransferase [K00547; EC 2.1.1.10]
* metH (ABVG11_30050): 5-methyltetrahydrofolate--homocysteine methyltransferase [K00548; EC 2.1.1.13]
* ABVG11_00980: hypothetical protein [K00600; EC 2.1.2.1]

The pathway described above: Folate transport and metabolism - Streptomyces huangiella
KEGG pathway shug04981
Class: Organismal Systems > Digestive system
